# Tryptophan metabolism - Hymenobacter cellulosilyticus
KEGG pathway hcu00380
Organism: Hymenobacter cellulosilyticus (Prokaryotes > Bacteria > Bacteroidota > Hymenobacter)
The steps and any description are KEGG's general ones. This genome's genes are matched to them by orthology.
Class: Metabolism > Amino acid metabolism

[Tryptophan metabolism, tryptophan => kynurenine => 2-aminomuconate (module M00038, partly present)]
(1) L-Tryptophan => L-Formylkynurenine. L-Tryptophan + Oxygen <=> L-Formylkynurenine (R00678, EC 1.13.11.11). Catalysed by tryptophan 2,3-dioxygenase: MUN79_20360.
(2) L-Formylkynurenine => L-Kynurenine. Reaction R01959. No gene is listed for this step.
(3) L-Kynurenine => 3-Hydroxy-L-kynurenine. L-Kynurenine + Oxygen + NADPH + H+ <=> 3-Hydroxy-L-kynurenine + NADP+ + H2O (R01960, EC 1.14.13.9). Catalysed by kynurenine 3-monooxygenase: MUN79_06175.
(4) 3-Hydroxy-L-kynurenine => 3-Hydroxyanthranilate. 3-Hydroxy-L-kynurenine + H2O <=> 3-Hydroxyanthranilate + L-Alanine (R02668, EC 3.7.1.3). Catalysed by kynureninase: kynU (MUN79_06145).
(5) 3-Hydroxyanthranilate => 2-Amino-3-carboxymuconate semialdehyde. Reaction R02665. No gene is listed for this step.
(6) 2-Amino-3-carboxymuconate semialdehyde => 2-Aminomuconate semialdehyde. 2-Amino-3-carboxymuconate semialdehyde <=> 2-Aminomuconate semialdehyde + CO2 (R04323, EC 4.1.1.45). Catalysed by aminocarboxymuconate-semialdehyde decarboxylase: MUN79_06140.
(7) 2-Aminomuconate semialdehyde => 2-Aminomuconate. 2-Aminomuconate semialdehyde + NAD+ + H2O <=> 2-Aminomuconate + H+ + NADH (R03889, EC 1.2.1.32). Catalysed by aminomuconate-semialdehyde/2-hydroxymuconate-6-semialdehyde dehydrogenase: MUN79_06070.

[Further reactions]
  3-Hydroxyanthranilate => Cinnavalininate. 2 3-Hydroxyanthranilate + 4 Oxygen <=> Cinnavalininate + 2 Superoxide + 2 Hydrogen peroxide + 2 H+ (R02670, EC 1.11.1.6). Catalysed by catalase: MUN79_03610.
  (Indol-3-yl)acetamide => Indole-3-acetate. (Indol-3-yl)acetamide + H2O <=> Indole-3-acetate + Ammonia (R03096, EC 3.5.1.4). Catalysed by amidase: MUN79_24625.
  L-Formylkynurenine => Formylanthranilate. L-Formylkynurenine + H2O <=> Formylanthranilate + L-Alanine (R03936, EC 3.7.1.3). Catalysed by kynureninase: kynU.
  L-Kynurenine => Anthranilate. L-Kynurenine + H2O <=> Anthranilate + L-Alanine (R00987, EC 3.7.1.3). Catalysed by kynureninase: kynU.
  2-Oxoadipate => Glutaryl-CoA. 2-Oxoadipate + CoA + NAD+ <=> Glutaryl-CoA + CO2 + NADH + H+ (R01933, EC 1.2.1.-). Catalysed by dihydrolipoyl dehydrogenase: lpdA (MUN79_12890); 2-oxoglutarate dehydrogenase E2 component (dihydrolipoamide succinyltransferase): MUN79_18310.
  Glutaryl-CoA => Crotonoyl-CoA. Glutaryl-CoA + Electron-transferring flavoprotein <=> Crotonoyl-CoA + Reduced electron-transferring flavoprotein + CO2 (R02488, EC 1.3.8.6). Catalysed by glutaryl-CoA dehydrogenase: MUN79_28185.
  Acetoacetyl-CoA => Acetyl-CoA. 2 Acetyl-CoA <=> CoA + Acetoacetyl-CoA (R00238, EC 2.3.1.9). Catalysed by acetyl-CoA C-acetyltransferase: MUN79_17270.
  2-Aminomuconate => gamma-Oxalocrotonate. 2-Aminomuconate + H2O <=> gamma-Oxalocrotonate + Ammonia (R03887, EC 3.5.99.5). Catalysed by 2-aminomuconate deaminase: MUN79_28470.
